Folate biosynthesis in Lactobacillus mulieris
Subsystem of 2508708.3 (emmamglass/ProbioticsAndWomensHealth), a genome-scale metabolic model of Lactobacillus mulieris. It holds 6 reactions and 3 genes.
The model file names no subsystems; reactions are grouped by the subsystem or pathway that their identifiers have in BiGG, VMH, KEGG or MetaCyc, so a group may be only a fragment of its pathway.
Identifiers like got:AXE85_04015 are KEGG genes, often of other species, which seem to stand in for this genome's matching genes.

1. Gtp 8,9-Hydrolase (rxn00302_c), EC 3.5.4.16
   H2O + GTP -> Formamidopyrimidine nucleoside triphosphate + H+  (cytosol)
   Genes: got:AXE85_04015

2. Formamidopyrimidine Nucleoside Triphosphate Amidohydrolase (rxn03419_c), EC 3.5.4.16
   H2O + Formamidopyrimidine nucleoside triphosphate <-> 2,5-Diaminopyrimidine nucleoside triphosphate + Formate + H+  (cytosol)
   Genes: got:AXE85_04015

3. 2,5-Diaminopyrimidine Nucleoside Triphosphate Mutase (rxn03421_c), EC 3.5.4.16
   2,5-Diaminopyrimidine nucleoside triphosphate <-> 2,5-Diamino-6-(5'-triphosphoryl-3',4'-trihydroxy-2'-oxopentyl)- amino-4-oxopyrimidine  (cytosol)
   Genes: got:AXE85_04015

4. 2-Amino-4-Hydroxy-6-(Erythro-1,2,3-Trihydroxypropyl) Dihydropteridine Triphosphate Hydrolase (rxn03174_c), EC 3.5.4.16
   2,5-Diamino-6-(5'-triphosphoryl-3',4'-trihydroxy-2'-oxopentyl)- amino-4-oxopyrimidine -> 7,8-Dihydroneopterin 3'-triphosphate + H2O  (cytosol)
   Genes: got:AXE85_04015

5. 2-Amino-4-Hydroxy-6-(Erythro-1,2,3-Trihydroxypropyl) Dihydropteridine Triphosphate Phosphohydrolase (Alkaline Optimum) (rxn03167_c), EC 3.1.3.1
   3 H2O + 7,8-Dihydroneopterin 3'-triphosphate -> Dihydroneopterin + 3 Phosphate + 2 H+  (cytosol)
   Genes: llm:llmg_1854

6. 7,8-dihydrofolate synthetase (rxn19488_c), EC 6.3.2.12, 6.3.2.17
   Dihydropteroate + ATP + L-Glutamate -> ADP + Phosphate + H+ + Dihydrofolate  (cytosol)
   Genes: lje:BUE77_05935